Glycolysis/gluconeogenesis in Selenomonas noxia F0398
Subsystem of AGORA2 Selenomonas noxia F0398, a genome-scale metabolic model of Selenomonas noxia F0398, version 2.01. It holds 23 reactions and 21 genes.

reaction | equation | compartment | EC | gene rule | PMID
ALDD2x: Aldehyde Dehydrogenase (Acetaldehyde, NAD) | Acetaldehyde + H2O + NAD+ => Acetate + 2 H+ + NADH | cytosol | 1.2.1.3, 1.2.1.5 | HMPREF9432_RS06805 | -
ACS: Acetyl Coenzyme A Synthetase | Acetate + ATP + CoA => Acetyl-CoA + AMP + Diphosphate | cytosol | 6.2.1.1 | - | -
ENO: Enolase | D-Glycerate 2-phosphate <=> H2O + Phosphoenolpyruvate | cytosol | 4.2.1.11 | HMPREF9432_RS07910 | -
PYK: Pyruvate Kinase | ADP + H+ + Phosphoenolpyruvate => ATP + Pyruvate | cytosol | 2.7.1.40 | HMPREF9432_RS07375 | -
LDH_L: L-Lactate Dehydrogenase | L-lactate + NAD+ <=> H+ + NADH + Pyruvate | cytosol | 1.1.1.27 | HMPREF9432_RS07040 | -
FRUK: fructose-1-phosphate kinase | ATP + D-Fructose 1-phosphate => ADP + D-Fructose 1,6-bisphosphate + H+ | cytosol | 2.7.1.56 | unknown gene and HMPREF9432_RS02590 | -
FBA: Fructose-Bisphosphate Aldolase | D-Fructose 1,6-bisphosphate <=> Dihydroxyacetone phosphate + Glyceraldehyde 3-phosphate | cytosol | 4.1.2.13 | (HMPREF9432_RS00915 or HMPREF9432_RS03700) or HMPREF9432_RS06870 | -
TPI: Triose-Phosphate Isomerase | Dihydroxyacetone phosphate <=> Glyceraldehyde 3-phosphate | cytosol | 5.3.1.1 | HMPREF9432_RS00925 or HMPREF9432_RS08075 | -
GAPD: Glyceraldehyde-3-Phosphate Dehydrogenase | Glyceraldehyde 3-phosphate + NAD+ + phosphate <=> 3-Phospho-D-glyceroyl phosphate + H+ + NADH | cytosol | 1.2.1.12, 1.2.1.59 | HMPREF9432_RS08085 | -
ACYP: Acylphosphatase | 3-Phospho-D-glyceroyl phosphate + H2O => 3-Phospho-D-glycerate + H+ + phosphate | cytosol | 3.6.1.7 | HMPREF9432_RS05100 | -
PGK: Phosphoglycerate Kinase | 3-Phospho-D-glycerate + ATP <=> 3-Phospho-D-glyceroyl phosphate + ADP | cytosol | 2.7.2.3 | HMPREF9432_RS08080 | -
PGM: Phosphoglycerate Mutase | D-Glycerate 2-phosphate <=> 3-Phospho-D-glycerate | cytosol | 5.4.2.1, 5.4.2.11, 5.4.2.12 | HMPREF9432_RS08070 | -
FBP: Fructose-Bisphosphatase | D-Fructose 1,6-bisphosphate + H2O => D-Fructose 6-phosphate + phosphate | cytosol | 3.1.3.11 | HMPREF9432_RS00270 | -
G6PI3: beta-D-Glucose 6-phosphate ketol-isomerase | beta-D-glucose 6-phosphate <=> D-Fructose 6-phosphate | cytosol | 5.3.1.9 | HMPREF9432_RS07935 | -
PFK: Phosphofructokinase | ATP + D-Fructose 6-phosphate => ADP + D-Fructose 1,6-bisphosphate + H+ | cytosol | 2.7.1.11 | HMPREF9432_RS06070 or HMPREF9432_RS07385 | -
PGI: Glucose-6-Phosphate Isomerase | D-Glucose 6-phosphate <=> D-Fructose 6-phosphate | cytosol | 5.3.1.9 | HMPREF9432_RS07935 | -
GLGC: glucose-1-phosphate adenylyltransferase | ATP + D-Glucose 1-phosphate + H+ => ADP alpha-D-glucoside(2-) + Diphosphate | cytosol | 2.7.7.27 | HMPREF9432_RS07870 and HMPREF9432_RS07875 | -
HEX1: Hexokinase (D-Glucose:ATP) | ATP + D-glucose => ADP + D-Glucose 6-phosphate + H+ | cytosol | 2.7.1.1, 2.7.1.2 | - | -
G6PI: alpha-D-Glucose 6-phosphate ketol-isomerase | D-Glucose 6-phosphate <=> beta-D-glucose 6-phosphate | cytosol | 5.3.1.9 | HMPREF9432_RS07935 | -
PGMT: Phosphoglucomutase | D-Glucose 1-phosphate <=> D-Glucose 6-phosphate | cytosol | 5.4.2.2, 5.4.2.5, 5.4.2.8 | - | -
PDHc: pyruvate dehydrogenase (dihydrolipoamide dehydrogenase) | dihydrolipoamide + NAD+ => H+ + lipoamide + NADH | cytosol | 1.8.1.4 | HMPREF9432_RS08385 | -
PFK_2: Phosphofructokinase | ATP + D-Tagatose 6-phosphate => ADP + H+ + D-Tagatose 1,6-biphosphate | cytosol | 2.7.1.11 | (unknown gene and HMPREF9432_RS02590) or (HMPREF9432_RS06070 or HMPREF9432_RS07385) | -
r0392: D-Glyceraldehyde:NAD+ Oxidoreductase Ec:1.2.1.3 | D-Glyceraldehyde + H2O + NAD+ <=> D-glycerate + 2 H+ + NADH | cytosol | 1.2.1.3 | HMPREF9432_RS06805 | -

Genes: HMPREF9432_RS05100, HMPREF9432_RS06805, HMPREF9432_RS07910, HMPREF9432_RS00915, HMPREF9432_RS03700, HMPREF9432_RS06870, HMPREF9432_RS00270, HMPREF9432_RS02590, HMPREF9432_RS07935, HMPREF9432_RS08085, HMPREF9432_RS07870, HMPREF9432_RS07875, HMPREF9432_RS07040, HMPREF9432_RS08385, HMPREF9432_RS06070, HMPREF9432_RS07385, HMPREF9432_RS08080, HMPREF9432_RS08070, HMPREF9432_RS07375, HMPREF9432_RS00925, HMPREF9432_RS08075